MapMan bin: Protein biosynthesis > organelle machinery > plastidial ribosome biogenesis > rRNA maturation > endoribonuclease (YbeY)
Species: Cucumis sativus
Database: MapMan bin assignment (MapMan store resource 536)
Identifier: 17.6.2.1.6
Parent bin: Protein biosynthesis > organelle machinery > plastidial ribosome biogenesis > rRNA maturation

Genes assigned to this bin (1):
- csav3_3g048450
